Coenzyme A biosynthesis in Gimesia algae

Class: Cofactor biosynthesis. Proteins placed by automatic annotation (unreviewed entries).

Sub-pathway: CoA from (R)-pantothenate
Step 1 of 5: pantothenate kinase (EC 2.7.1.33). Genes: coaX (Pan161_30390, A0A517VEE1)
  (R)-pantothenate + ATP = (R)-4'-phosphopantothenate + ADP + H(+) [RHEA:16373]
Step 4 of 5: pantetheine-phosphate adenylyltransferase (EC 2.7.7.3). Genes: coaD (Pan161_26980, A0A517VDF8)
  (R)-4'-phosphopantetheine + ATP + H(+) = 3'-dephospho-CoA + diphosphate [RHEA:19801]
Step 5 of 5: dephospho-CoA kinase (EC 2.7.1.24). Genes: coaE (Pan161_40560, A0A517VH97)
  3'-dephospho-CoA + ATP = ADP + CoA + H(+) [RHEA:18245]
